A KEGG organism pathway
Organism: Actinoalloteichus sp. GBA129-24 (Prokaryotes > Bacteria > Actinomycetota > Actinoalloteichus)
Projected from a reference pathway through KEGG orthologs, so not all of it need apply to this organism.

Genes
* UA75_07020: Decaprenyl-phosphate N-acetylglucosaminephosphotransferase [K02851; EC 2.7.8.33, 2.7.8.35]

The pathway described above: O-Antigen repeat unit biosynthesis - Actinoalloteichus sp. GBA129-24
KEGG pathway acti00542
Class: Metabolism > Glycan biosynthesis and metabolism
